Histidine biosynthesis in Oryzomicrobium terrae TPP412

Genome GCF_008274805.1 (Betaproteobacteria); 10 of 11 orthologous groups present.

- PrsA, Phosphoribosylpyrophosphate synthetase (COG0462; EC 2.7.6.1): OTERR_RS02065 (WP_054621930.1, 318 aa)
  D-ribose 5-phosphate + ATP = 5-phospho-alpha-D-ribose 1-diphosphate + AMP + H(+)
- HisG, ATP phosphoribosyltransferase (COG0040; EC 2.4.2.17): OTERR_RS12435 (WP_054621313.1, 214 aa)
  1-(5-phospho-beta-D-ribosyl)-ATP + diphosphate = 5-phospho-alpha-D-ribose 1-diphosphate + ATP
- HisI2, Phosphoribosyl-ATP pyrophosphohydrolase (COG0140; EC 3.6.1.31): OTERR_RS12385 (WP_054621304.1, 109 aa)
  1-(5-phospho-beta-D-ribosyl)-ATP + H2O = 1-(5-phospho-beta-D-ribosyl)-5'-AMP + diphosphate + H(+)
- HisI1, Phosphoribosyl-AMP cyclohydrolase (COG0139; EC 3.5.4.19): OTERR_RS12390 (WP_054621305.1, 136 aa)
  1-(5-phospho-beta-D-ribosyl)-5'-AMP + H2O = 1-(5-phospho-beta-D-ribosyl)-5-[(5-phospho-beta-D-ribosylamino)methylideneamino]imidazole-4-carboxamide
- HisA, Phosphoribosylformimino-5-aminoimidazole carboxamide ribonucleotide (ProFAR) isomerase (COG0106; EC 5.3.1.16): OTERR_RS12400 (WP_054621307.1, 249 aa)
  1-(5-phospho-beta-D-ribosyl)-5-[(5-phospho-beta-D-ribosylamino)methylideneamino]imidazole-4-carboxamide = 5-[(5-phospho-1-deoxy-D-ribulos-1-ylimino)methylamino]-1-(5-phospho-beta-D-ribosyl)imidazole-4-carboxamide
- HisF, Imidazole glycerol-phosphate, synthase subunit (COG0107; EC 4.3.2.10): OTERR_RS12395 (WP_054621306.1, 253 aa)
  5-[(5-phospho-1-deoxy-D-ribulos-1-ylimino)methylamino]-1-(5-phospho-beta-D-ribosyl)imidazole-4-carboxamide + L-glutamine = D-erythro-1-(imidazol-4-yl)glycerol 3-phosphate + 5-amino-1-(5-phospho-beta-D-ribosyl)imidazole-4-carboxamide + L-glutamate + H(+)
- HisH, Imidazole glycerol-phosphate synthase, glutamine amidotransferase subunit (COG0118; EC 4.3.2.10): OTERR_RS12405 (WP_149425952.1, 213 aa)
  5-[(5-phospho-1-deoxy-D-ribulos-1-ylimino)methylamino]-1-(5-phospho-beta-D-ribosyl)imidazole-4-carboxamide + L-glutamine = D-erythro-1-(imidazol-4-yl)glycerol 3-phosphate + 5-amino-1-(5-phospho-beta-D-ribosyl)imidazole-4-carboxamide + L-glutamate + H(+)
- HisB2, Imidazole glycerol-phosphate dehydratase (COG0131; EC 4.2.1.19): OTERR_RS12410 (WP_054621309.1, 195 aa)
  D-erythro-1-(imidazol-4-yl)glycerol 3-phosphate = 3-(imidazol-4-yl)-2-oxopropyl phosphate + H2O
- HisB1/GmhB, Histidinol phosphatase, HAD superfamily (COG0241; EC 3.1.3.15): OTERR_RS02130 (WP_054621950.1, 184 aa)
  L-histidinol phosphate + H2O = L-histidinol + phosphate
- HisD, Histidinol dehydrogenase (COG0141; EC 1.1.1.23): OTERR_RS12430 (WP_223115947.1, 434 aa)
  L-histidinol + 2 NAD(+) + H2O = L-histidine + 2 NADH + 3 H(+)
Not found in this genome: HIS2 (COG1387)
